Arginine and proline metabolism in Corynebacterium sphenisci DSM 44792
Subsystem of EMBL GEMs Corynebacterium sphenisci DSM 44792, a genome-scale metabolic model of Corynebacterium sphenisci DSM 44792. It holds 20 reactions and 18 genes.
The model file names no subsystems; reactions are grouped by the subsystem or pathway that their identifiers have in BiGG, VMH, KEGG or MetaCyc, so a group may be only a fragment of its pathway.

1. 4-aminobutyrate transaminase, EC 2.6.1.19
   4-Aminobutanoate + 2-Oxoglutarate => L-Glutamate + Succinic semialdehyde  (cytosol)
   Genes: WP_075693279.1

2. N-acetylglutamate synthase, EC 2.3.1.1
   Acetyl-CoA + L-Glutamate => N-Acetyl-L-glutamate + Coenzyme A + H+  (cytosol)
   Genes: WP_075692109.1

3. Acetylglutamate kinase, EC 2.7.2.8
   N-Acetyl-L-glutamate + ATP => N-Acetyl-L-glutamyl 5-phosphate + ADP  (cytosol)
   Genes: WP_075692108.1

4. N-acetyl-g-glutamyl-phosphate reductase, EC 1.2.1.38
   N-Acetyl-L-glutamate 5-semialdehyde + Nicotinamide adenine dinucleotide phosphate + Phosphate <=> N-Acetyl-L-glutamyl 5-phosphate + H+ + Nicotinamide adenine dinucleotide phosphate - reduced  (cytosol)
   Genes: WP_075692110.1

5. Acetylornithine transaminase, EC 2.6.1.11
   N2-Acetyl-L-ornithine + 2-Oxoglutarate <=> N-Acetyl-L-glutamate 5-semialdehyde + L-Glutamate  (cytosol)
   Genes: WP_075692107.1

6. N-acetylornithine deacetylase
   N-Acetyl-L-glutamate 5-semialdehyde + H2O => Acetate + L-Glutamate 5-semialdehyde  (cytosol)
   Genes: WP_075693131.1

7. L-glutamate 5-semialdehyde dehydratase (spontaneous)
   L-Glutamate 5-semialdehyde => 1-Pyrroline-5-carboxylate + H+ + H2O  (cytosol)
   Genes: none (spontaneous)

8. Pyrroline-5-carboxylate reductase, EC 1.5.1.2
   1-Pyrroline-5-carboxylate + 2 H+ + Nicotinamide adenine dinucleotide phosphate - reduced => Nicotinamide adenine dinucleotide phosphate + L-Proline  (cytosol)
   Genes: WP_075691118.1

9. Pyrroline-5-carboxylate reductase(nadh), EC 1.5.99.8
   1-Pyrroline-5-carboxylate + 2 H+ + Nicotinamide adenine dinucleotide - reduced => Nicotinamide adenine dinucleotide + L-Proline  (cytosol)
   Genes: WP_075691118.1

10. Glutamate 5-kinase, EC 2.7.2.11
   ATP + L-Glutamate => ADP + L-Glutamate 5-phosphate  (cytosol)
   Genes: WP_084210210.1

11. Glutamate-5-semialdehyde dehydrogenase, EC 1.2.1.41
   L-Glutamate 5-phosphate + H+ + Nicotinamide adenine dinucleotide phosphate - reduced => L-Glutamate 5-semialdehyde + Nicotinamide adenine dinucleotide phosphate + Phosphate  (cytosol)
   Genes: WP_075691483.1

12. Glutamate 5 semialdehyde dehydrogenase, EC 1.2.1.41
   L-Glutamate 5-phosphate + H+ + Nicotinamide adenine dinucleotide - reduced => L-Glutamate 5-semialdehyde + Nicotinamide adenine dinucleotide + Phosphate  (cytosol)
   Genes: WP_075691483.1

13. Succinate-semialdehyde dehydrogenase (NAD), EC 1.2.1.24
   H2O + Nicotinamide adenine dinucleotide + Succinic semialdehyde => 2 H+ + Nicotinamide adenine dinucleotide - reduced + Succinate  (cytosol)
   Genes: WP_075691347.1

14. Succinate-semialdehyde dehydrogenase (NADP), EC 1.2.1.79
   H2O + Nicotinamide adenine dinucleotide phosphate + Succinic semialdehyde => 2 H+ + Nicotinamide adenine dinucleotide phosphate - reduced + Succinate  (cytosol)
   Genes: WP_075691347.1 or WP_075692607.1

15. Acetylornithine deacetylase, EC 3.5.1.16
   N2-Acetyl-L-ornithine + H2O => Acetate + Ornithine  (cytosol)
   Genes: WP_075693131.1

16. Ornithine carbamoyltransferase, EC 2.1.3.3
   Carbamoyl phosphate + Ornithine <=> L-Citrulline + H+ + Phosphate  (cytosol)
   Genes: WP_075692106.1

17. Argininosuccinate synthase, EC 6.3.4.5
   L-Aspartate + ATP + L-Citrulline => AMP + N(omega)-(L-Arginino)succinate + H+ + Diphosphate  (cytosol)
   Genes: WP_075692104.1

18. Argininosuccinate lyase, EC 4.3.2.1
   N(omega)-(L-Arginino)succinate <=> L-Arginine + Fumarate  (cytosol)
   Genes: WP_075692103.1

19. Ornithine cyclodeaminase, EC 4.3.1.12
   Ornithine => Ammonium + L-Proline  (cytosol)
   Genes: WP_075692316.1 or WP_075693260.1

20. Carbamoyl-phosphate synthase (glutamine-hydrolysing), EC 6.3.5.5
   2 ATP + L-Glutamine + H2O + Bicarbonate => 2 ADP + Carbamoyl phosphate + L-Glutamate + 2 H+ + Phosphate  (cytosol)
   Genes: WP_075691954.1 or WP_084210281.1

Genes: WP_075693279.1, WP_075692108.1, WP_075692109.1, WP_075693131.1, WP_075692107.1, WP_075692110.1, WP_075692103.1, WP_075692104.1, WP_075691954.1, WP_084210281.1, WP_075691483.1, WP_084210210.1, WP_075692106.1, WP_075692316.1, WP_075693260.1, WP_075691118.1, WP_075691347.1, WP_075692607.1